UMP biosynthesis via salvage pathway in Micromonospora pattaloongensis

Class: Pyrimidine metabolism. Proteins placed by automatic annotation (unreviewed entries).

Sub-pathway: UMP from uracil
Step 1 of 1: uracil phosphoribosyltransferase (EC 2.4.2.9). Genes: SAMN05444365_101386 (A0A1H3GEG8)
  UMP + diphosphate = 5-phospho-alpha-D-ribose 1-diphosphate + uracil [RHEA:13017]
